Starch and sucrose metabolism - Pectobacterium brasiliense
KEGG pathway pbra00500
Organism: Pectobacterium brasiliense (Prokaryotes > Bacteria > Enterobacteria > Pectobacterium)
The steps and any description are KEGG's general ones. This genome's genes are matched to them by orthology.
Class: Metabolism > Carbohydrate metabolism

## Glycogen biosynthesis, glucose-1P => glycogen/starch (module M00854, complete in this genome)
1) D-Glucose 1-phosphate => UDP-glucose. UTP + D-Glucose 1-phosphate <=> Diphosphate + UDP-glucose (R00289, EC 2.7.7.9). Catalysed by UTP--glucose-1-phosphate uridylyltransferase: B5S52_11730, B5S52_14930.
2) UDP-glucose => Amylose. Reaction R00292. No gene is listed for this step.
3) From the substrate of step 1: D-Glucose 1-phosphate => ADP-glucose. ATP + D-Glucose 1-phosphate <=> Diphosphate + ADP-glucose (R00948, EC 2.7.7.27). Catalysed by glucose-1-phosphate adenylyltransferase: B5S52_01470.
4) ADP-glucose => Amylose. ADP-glucose + Amylose <=> ADP + Amylose (R02421, EC 2.4.1.21). Catalysed by starch synthase: B5S52_01475.
5) Amylose <=> Starch (R02110, EC 2.4.1.18). Catalysed by 1,4-alpha-glucan branching enzyme: B5S52_01460.

## Glycogen degradation, glycogen => glucose-6P (module M00855, complete in this genome)
1) Starch => D-Glucose 1-phosphate. Starch + Orthophosphate <=> Amylose + D-Glucose 1-phosphate (R02111, EC 2.4.1.1). Catalysed by glycogen phosphorylase: B5S52_01480, B5S52_01535; 4-alpha-glucanotransferase: B5S52_01540; glycogen debranching enzyme: B5S52_01465.
2) D-Glucose 1-phosphate <=> D-Glucose 6-phosphate (R08639, EC 5.4.2.2). Catalysed by phosphoglucomutase: B5S52_15475.

## Further reactions
* D-Glucose => D-Glucose 6-phosphate. ATP + D-Glucose <=> ADP + D-Glucose 6-phosphate (R00299, EC 2.7.1.2). Catalysed by glucokinase: B5S52_15125.
* D-Glucose 6-phosphate <=> D-Fructose 6-phosphate (R00771, EC 5.3.1.9). Catalysed by glucose-6-phosphate isomerase: B5S52_02665.
* alpha,alpha'-Trehalose 6-phosphate => D-Glucose + D-Glucose 6-phosphate. H2O + alpha,alpha'-Trehalose 6-phosphate <=> D-Glucose + D-Glucose 6-phosphate (R00837, EC 3.2.1.122, 3.2.1.93). Catalysed by trehalose-6-phosphate hydrolase: B5S52_07715; maltose-6'-phosphate glucosidase: B5S52_06520.
* alpha,alpha-Trehalose => alpha,alpha'-Trehalose 6-phosphate. alpha,alpha-Trehalose + Protein N(pi)-phospho-L-histidine <=> alpha,alpha'-Trehalose 6-phosphate + Protein histidine (R02780, EC 2.7.1.201). Catalysed by sugar PTS system EIIA component: B5S52_17700; trehalose PTS system EIIBC or EIIBCA component: B5S52_07720.
* Cellobiose => D-Glucose. Cellobiose + H2O <=> 2 D-Glucose (R00306, EC 3.2.1.21). Catalysed by beta-glucosidase: B5S52_13785.
* Cellobiose => 6-Phospho-beta-D-glucosyl-(1,4)-D-glucose. Protein N(pi)-phospho-L-histidine + Cellobiose <=> Protein histidine + 6-Phospho-beta-D-glucosyl-(1,4)-D-glucose (R11172, EC 2.7.1.205). Catalysed by cellobiose PTS system EIIA component: B5S52_00055, B5S52_04330, B5S52_07055, B5S52_12555; cellobiose PTS system EIIB component: B5S52_00045, B5S52_00205, B5S52_04345; cellobiose PTS system EIIC component: B5S52_00050, B5S52_00210, B5S52_04335, B5S52_12550.
* 6-Phospho-beta-D-glucosyl-(1,4)-D-glucose => D-Glucose 6-phosphate + D-Glucose. 6-Phospho-beta-D-glucosyl-(1,4)-D-glucose + H2O <=> D-Glucose + D-Glucose 6-phosphate (R00839, EC 3.2.1.86). Catalysed by 6-phospho-beta-glucosidase: B5S52_00060, B5S52_00215, B5S52_04340, B5S52_09170, B5S52_11020, B5S52_14230, B5S52_14770, B5S52_14890, B5S52_17850, B5S52_18905.
* Cellulose => Cellodextrin. Cellulose + H2O <=> Cellulose + Cellodextrin (R11307, EC 3.2.1.4). Catalysed by endoglucanase: B5S52_10115.
* Cellodextrin => Cellobiose + D-Glucose. Cellodextrin + (n-2) H2O <=> (n-2) D-Glucose + Cellobiose (R02887, EC 3.2.1.21). Catalysed by beta-glucosidase: B5S52_13785.
* Cellodextrin <=> Cellobiose (R11308, EC 3.2.1.4). Catalysed by endoglucanase: B5S52_10115.
* Maltose => D-Glucose. Maltose + H2O <=> 2 D-Glucose (R00028, EC 3.2.1.20). Catalysed by alpha-glucosidase: B5S52_10050.
* Maltose => Maltose 6'-phosphate. Protein N(pi)-phospho-L-histidine + Maltose <=> Protein histidine + Maltose 6'-phosphate (R04111, EC 2.7.1.208). Catalysed by sugar PTS system EIIA component: B5S52_17700; maltose/glucose PTS system EIICB component: B5S52_06525, B5S52_07820.
* Maltose 6'-phosphate => D-Glucose + D-Glucose 6-phosphate. H2O + Maltose 6'-phosphate <=> D-Glucose + D-Glucose 6-phosphate (R00838, EC 3.2.1.122). Catalysed by maltose-6'-phosphate glucosidase: B5S52_06520.
* Maltose => D-Glucose + Amylose. Amylose + n D-Glucose <=> n Maltose (R05196, EC 2.4.1.25). Catalysed by 4-alpha-glucanotransferase: B5S52_01540.
* Sucrose => D-Glucose + D-Fructose. Sucrose + H2O <=> D-Fructose + D-Glucose (R00801, EC 3.2.1.20, 3.2.1.26). Catalysed by alpha-glucosidase: B5S52_10050; beta-fructofuranosidase: B5S52_20025.
* D-Fructose => D-Fructose 6-phosphate. ATP + D-Fructose <=> ADP + D-Fructose 6-phosphate (R00760, EC 2.7.1.4). Catalysed by fructokinase: B5S52_16490, B5S52_20010.
* Sucrose => Sucrose 6-phosphate. Sucrose + Protein N(pi)-phospho-L-histidine <=> Sucrose 6-phosphate + Protein histidine (R00811, EC 2.7.1.211). Catalysed by sucrose PTS system EIIBCA or EIIBC component: B5S52_20020.
* Sucrose 6-phosphate => D-Fructose + D-Glucose 6-phosphate. Sucrose 6-phosphate + H2O <=> D-Fructose + D-Glucose 6-phosphate (R03921, EC 3.2.1.26). Catalysed by beta-fructofuranosidase: B5S52_20025.
* UDP-glucose => Cellulose. UDP-glucose + Cellulose <=> UDP + Cellulose (R02889, EC 2.4.1.12). Catalysed by cellulose synthase (UDP-forming): bcsA (B5S52_00455).
* beta-D-Glucoside => D-Glucose. beta-D-Glucoside + H2O <=> D-Glucose + ROH (R03527, EC 3.2.1.21). Catalysed by beta-glucosidase: B5S52_13785.

## Modules complete in this genome
* Glycogen degradation, glycogen => glucose-6P (M00855)
* Glycogen biosynthesis, glucose-1P => glycogen/starch (M00854)
